MapMan bin: RNA processing > pre-mRNA splicing > spliceosome assembly and disassembly > Intron-Lariat Spliceosome (ILS) complex > component ILP1
Species: Ananas comosus
Database: MapMan bin assignment (PLAZA 5.0)
Identifier: 16.2.7.3.1
Parent bin: RNA processing > pre-mRNA splicing > spliceosome assembly and disassembly > Intron-Lariat Spliceosome (ILS) complex

Genes assigned to this bin (1):
- Aco017021
